Pentose phosphate pathway in Caballeronia choica

Class: Carbohydrate degradation. Proteins placed by automatic annotation (unreviewed entries).

Sub-pathway: D-ribose 5-phosphate from D-ribulose 5-phosphate (non-oxidative stage)
Step 1 of 1: ribose-5-phosphate isomerase (EC 5.3.1.6). Genes: rpiA (AWB68_00032, A0A158EVQ5)
  aldehydo-D-ribose 5-phosphate = D-ribulose 5-phosphate [RHEA:14657]

Sub-pathway: D-glyceraldehyde 3-phosphate and beta-D-fructose 6-phosphate from D-ribose 5-phosphate and D-xylulose 5-phosphate (non-oxidative stage)
Step 2 of 3: transaldolase (EC 2.2.1.2). Genes: tal (AWB68_04566, A0A158K186)
  D-sedoheptulose 7-phosphate + D-glyceraldehyde 3-phosphate = D-erythrose 4-phosphate + beta-D-fructose 6-phosphate [RHEA:17053]

Sub-pathway: D-ribulose 5-phosphate from D-glucose 6-phosphate (oxidative stage)
Step 1 of 3: glucose-6-phosphate dehydrogenase (NADP(+)) (EC 1.1.1.49); glucose-6-phosphate dehydrogenase [NAD(P)(+)] (EC 1.1.1.363). Genes: zwf (AWB68_02117, A0A158HLR3), zwf (AWB68_02644, A0A158IFP6), zwf (AWB68_04727, A0A158K244), zwf (AWB68_05326, A0A158KAF8), zwf (AWB68_08510, A0A158L432)
  D-glucose 6-phosphate + NADP(+) = 6-phospho-D-glucono-1,5-lactone + NADPH + H(+) [RHEA:15841]
Step 2 of 3: 6-phosphogluconolactonase (EC 3.1.1.31). Genes: pgl (AWB68_02116, A0A158HKT9)
  6-phospho-D-glucono-1,5-lactone + H2O = 6-phospho-D-gluconate + H(+) [RHEA:12556]
Step 3 of 3: phosphogluconate dehydrogenase (NADP(+)-dependent, decarboxylating) (EC 1.1.1.44). Genes: AWB68_04353 (A0A158JVS7)
  6-phospho-D-gluconate + NADP(+) = D-ribulose 5-phosphate + CO2 + NADPH [RHEA:10116]

Not placed at a step:
Other members. Genes: AWB68_03695 (A0A158JCQ9)
